N-acetylneuraminate degradation in Halobacillus alkaliphilus

Class: Amino-sugar metabolism. Proteins placed by automatic annotation (unreviewed entries).

Sub-pathway: D-fructose 6-phosphate from N-acetylneuraminate
Step 5 of 5: glucosamine-6-phosphate deaminase (EC 3.5.99.6). Genes: nagB (SAMN05216353_11180, A0A1I2M5J6), nagB (SAMN05216353_1415, A0A1I2RMC5)
  alpha-D-glucosamine 6-phosphate + H2O = beta-D-fructose 6-phosphate + NH4(+) [RHEA:12172]
